Pathway: Vasopressin-regulated water reabsorption - Piliocolobus tephrosceles (Ugandan red Colobus)
KEGG pathway pteh04962
Organism: Piliocolobus tephrosceles (Ugandan red Colobus) (Eukaryotes > Animals > Mammals > Primates)
Derived from the reference map by orthology, which does not show that the pathway is active here.
Class: Organismal Systems > Excretory system

In the kidney, the antidiuretic hormone vasopressin (AVP) is a critical regulator of water homeostasis by controlling the water movement from lumen to the interstitium for water reabsorption and adjusting the urinary water excretion. In normal physiology, AVP is secreted into the circulation by the posterior pituitary gland, in response to an increase in serum osmolality or a decrease in effective circulating volume. When reaching the kidney, AVP binds to V2 receptors on the basolateral surface of the collecting duct epithelium, triggering a G-protein-linked signaling cascade, which leads to water channel aquaporin-2 (AQP2) vesicle insertion into the apical plasma membrane. This results in higher water permeability in the collecting duct and, driven by an osmotic gradient, pro-urinary water then passes the membrane through AQP2 and leaves the cell on the basolateral side via AQP3 and AQP4 water channels, which are constitutively expressed on the basolateral side of these cells. When isotonicity is restored, reduced blood AVP levels results in AQP2 internalization, leaving the apical membrane watertight again.

Interactions and regulation (reference wiring, genes placed by orthology)
Key: -> activation, -| inhibition, => induced expression, =| repressed expression, --- binding, -+- dissociation, ..> indirect effect, -/- lost interaction, ... state change.
VAMP2 --- STX4
AVPR2 -> GNAS/111555638 [GNAS]
GNAS/111555638 [GNAS] -> ADCY6/ADCY3/ADCY9
ADCY6/ADCY3/ADCY9 -> 3',5'-Cyclic AMP
3',5'-Cyclic AMP -> PRKACA/PRKACB/PRKACG
PRKACA/PRKACB/PRKACG -> ARHGDIG/ARHGDIA/ARHGDIB; CREB1 group (CREB1, CREB3L3, CREB3L2, CREB3, CREB3L4, CREB3L1, CREB5)
PRKACA/PRKACB/PRKACG -> AQP2 (phosphorylation)
CREB1 group => AQP2

Genes
AVPR2 (111534061): arginine vasopressin receptor 2 [K04228]
PRKACA (111523821): LOW QUALITY PROTEIN: cAMP-dependent protein kinase catalytic subunit alpha [K04345; EC 2.7.11.11]
PRKACB (111540404): cAMP-dependent protein kinase catalytic subunit beta isoform X1 [K04345; EC 2.7.11.11]
PRKACG (111543418): cAMP-dependent protein kinase catalytic subunit gamma isoform X1 [K04345; EC 2.7.11.11]
GNAS (111555637): guanine nucleotide-binding protein G(s) subunit alpha isoform X6 [K04632]
111555638: neuroendocrine secretory protein 55 [K04632]
DCTN1 (111523453): dynactin subunit 1 isoform X1 [K04648]
CREB1 (111547676): cyclic AMP-responsive element-binding protein 1 isoform X1 [K05870]
111528376: vesicle-fusing ATPase isoform X1 [K06027; EC 3.6.4.6]
RAB5A (111539482): ras-related protein Rab-5A [K07887]
RAB5B (111541869): ras-related protein Rab-5B [K07888]
RAB5C (111537377): ras-related protein Rab-5C [K07889]
RAB11A (111548360): ras-related protein Rab-11A [K07904]
RAB11B (111530263): ras-related protein Rab-11B [K07905]
ADCY3 (111554419): adenylate cyclase type 3 isoform X1 [K08043; EC 4.6.1.1]
ADCY6 (111542054): adenylate cyclase type 6 isoform X1 [K08046; EC 4.6.1.1]
ADCY9 (111551667): adenylate cyclase type 9 isoform X1 [K08049; EC 4.6.1.1]
CREB5 (111551841): cyclic AMP-responsive element-binding protein 5 isoform X1 [K09047]
CREB3L3 (111521981): cyclic AMP-responsive element-binding protein 3-like protein 3 isoform X1 [K09048]
CREB3L2 (111524755): cyclic AMP-responsive element-binding protein 3-like protein 2 [K09048]
CREB3 (111536760): cyclic AMP-responsive element-binding protein 3 [K09048]
CREB3L4 (111543707): cyclic AMP-responsive element-binding protein 3-like protein 4 [K09048]
CREB3L1 (111544982): cyclic AMP-responsive element-binding protein 3-like protein 1 [K09048]
AQP2 (111542018): aquaporin-2 [K09865]
AQP4 (111539751): aquaporin-4 [K09866]
AQP3 (111536811): aquaporin-3 [K09876]
DYNC1H1 (111538161): cytoplasmic dynein 1 heavy chain 1 [K10413]
DYNC2H1 (111539980): cytoplasmic dynein 2 heavy chain 1 isoform X1 [K10414]
DYNC1I2 (111522126): cytoplasmic dynein 1 intermediate chain 2 isoform X1 [K10415]
DYNC1I1 (111552390): cytoplasmic dynein 1 intermediate chain 1 isoform X1 [K10415]
DYNC1LI1 (111526516): cytoplasmic dynein 1 light intermediate chain 1 [K10416]
DYNC1LI2 (111541321): cytoplasmic dynein 1 light intermediate chain 2 isoform X1 [K10416]
DYNC2LI1 (111528867): cytoplasmic dynein 2 light intermediate chain 1 isoform X1 [K10417]
DYNLL2 (111537625): dynein light chain 2, cytoplasmic [K10418]
DYNLL1 (111537686): dynein light chain 1, cytoplasmic [K10418]
111541119: dynein light chain 1, cytoplasmic-like [K10418]
DCTN2 (111541809): dynactin subunit 2 isoform X1 [K10424]
DCTN4 (111552697): dynactin subunit 4 isoform X1 [K10426]
DCTN5 (111524211): dynactin subunit 5 [K10427]
DCTN6 (111544159): dynactin subunit 6 [K10428]
ARHGDIG (111524168): rho GDP-dissociation inhibitor 3 [K12462]
ARHGDIA (111542292): rho GDP-dissociation inhibitor 1 [K12462]
ARHGDIB (111552104): rho GDP-dissociation inhibitor 2 [K12462]
STX4 (111525708): syntaxin-4 isoform X1 [K13502]
VAMP2 (111527029): vesicle-associated membrane protein 2 [K13504]
